Protein biosynthesis > organelle machinery > plastidial ribosome > small ribosomal subunit proteome > component psRPS6
Physcomitrium patens, MapMan bin assignment (PLAZA 5.0)

Identifier: 17.7.2.2.6
Parent bin: Protein biosynthesis > organelle machinery > plastidial ribosome > small ribosomal subunit proteome

Genes assigned to this bin (2):
- LOC112286907 (small ribosomal subunit protein bS6c alpha)
- LOC112292745 (small ribosomal subunit protein bS6c alpha)
